Organism: Daucus carota
Source: MapMan bin assignment (PLAZA 5.0)

Genes assigned to this bin (4):
DCAR_005901, DCAR_008616, DCAR_009329, DCAR_017775

MapMan bin: Protein modification > phosphorylation > TKL protein kinase superfamily > receptor-like protein kinase (RLCK-IV)
Identifier: 18.4.1.34
Parent bin: Protein modification > phosphorylation > TKL protein kinase superfamily
